Fatty acid biosynthesis in Pseudomonas endophytica

Class: Lipid metabolism. Proteins placed by automatic annotation (unreviewed entries).

Member: enoyl-[acyl-carrier-protein] reductase (NADH) (EC 1.3.1.9). Genes: AQS70_01630 (A0A0Q0T2N7)
  a 2,3-saturated acyl-[ACP] + NAD(+) = a (2E)-enoyl-[ACP] + NADH + H(+) [RHEA:10240]
Member: 3-hydroxyacyl-[acyl-carrier-protein] dehydratase (EC 4.2.1.59); trans-2-decenoyl-[acyl-carrier-protein] isomerase (EC 5.3.3.14). Genes: fabA (AQS70_04065, A0A0N8VS21)
  a (3R)-hydroxyacyl-[ACP] = a (2E)-enoyl-[ACP] + H2O [RHEA:13097]
  (3R)-hydroxydecanoyl-[ACP] = (2E)-decenoyl-[ACP] + H2O [RHEA:41860]
  (2E)-decenoyl-[ACP] = (3Z)-decenoyl-[ACP] [RHEA:23568]
Member: 3-oxoacyl-[acyl-carrier-protein] reductase (EC 1.1.1.100). Genes: fabG (AQS70_12930, A0A0Q1CEG3)
  a (3R)-hydroxyacyl-[ACP] + NADP(+) = a 3-oxoacyl-[ACP] + NADPH + H(+) [RHEA:17397]
Member: beta-ketoacyl-[acyl-carrier-protein] synthase I (EC 2.3.1.41). Genes: AQS70_04060 (A0A0Q0XQ08)
  a fatty acyl-[ACP] + malonyl-[ACP] + H(+) = a 3-oxoacyl-[ACP] + holo-[ACP] + CO2 [RHEA:22836]
  (3Z)-decenoyl-[ACP] + malonyl-[ACP] + H(+) = 3-oxo-(5Z)-dodecenoyl-[ACP] + holo-[ACP] + CO2 [RHEA:54940]
Member: beta-ketoacyl-[acyl-carrier-protein] synthase I (EC 2.3.1.41); beta-ketoacyl-[acyl-carrier-protein] synthase II (EC 2.3.1.179). Genes: AQS70_16795 (A0A0Q0YS04)
  a fatty acyl-[ACP] + malonyl-[ACP] + H(+) = a 3-oxoacyl-[ACP] + holo-[ACP] + CO2 [RHEA:22836]
  (9Z)-hexadecenoyl-[ACP] + malonyl-[ACP] + H(+) = 3-oxo-(11Z)-octadecenoyl-[ACP] + holo-[ACP] + CO2 [RHEA:55040]
Other members. Genes: acpP (AQS70_12925, A0A0N8VSA9), AQS70_08635 (A0A0Q0SQ06), AQS70_14320 (A0A0Q0SZJ0)
